Organism: Dictyobacter alpinus. Proteins placed by automatic annotation (unreviewed entries).

Sub-pathway: 1-deoxy-D-xylulose 5-phosphate from D-glyceraldehyde 3-phosphate and pyruvate
Step 1 of 1: 1-deoxy-D-xylulose-5-phosphate synthase (EC 2.2.1.7). Genes: dxs1 (KDA_09000, A0A402B236)
  D-glyceraldehyde 3-phosphate + pyruvate + H(+) = 1-deoxy-D-xylulose 5-phosphate + CO2 [RHEA:12605]

Pathway: 1-deoxy-D-xylulose 5-phosphate biosynthesis (metabolic intermediate biosynthesis) in Dictyobacter alpinus.
